L-valine degradation in Synchytrium endobioticum

Class: Amino-acid degradation. Proteins placed by automatic annotation (unreviewed entries).

Member: 3-hydroxyisobutyrate dehydrogenase (EC 1.1.1.31). Genes: SeMB42_g04680 (A0A507CWL1)
  3-hydroxy-2-methylpropanoate + NAD(+) = 2-methyl-3-oxopropanoate + NADH + H(+) [RHEA:17681]
